Organism: Triticum urartu
Source: WheataCyc enzyme list, placed on PMN pathways by enzyme name (computationally predicted pathway/genome database)

Reaction steps:
1. ATP + UTP + L-glutamine + H2O => 2 H+ + ADP + phosphate + CTP + L-glutamate (EC 6.3.4.2)
   enzyme: CTP synthetase, encoded by TuG1812G0100004490.01, TuG1812G0100004696.01, TuG1812G0300002615.01, TuG1812G0300002766.01, TuG1812G0500001028.01, TuG1812G0700000367.01
2. 2 H2O + CTP => 2 H+ + 2 phosphate + CMP (EC 3.6.1.5)
   no enzyme is linked to this step in the database
3. 2 H2O + UTP => 2 H+ + 2 phosphate + UMP (EC 3.6.1.5)
   no enzyme is linked to this step in the database

Genes (6): TuG1812G0100004490.01, TuG1812G0100004696.01, TuG1812G0300002615.01, TuG1812G0300002766.01, TuG1812G0500001028.01, TuG1812G0700000367.01

The pathway described above is: UTP and CTP dephosphorylation II

Identifier: PWY-7177
Synonyms: pyrimidine nucleotides dephosphorylation
Pathway class: UTP and CTP Dephosphorylation
Evidence in the reference record: computational

Summary (from the reference record of this pathway):
The key enzyme of this pathway is apyrase (EC 3.6.1.5, apyrase). Apyrases are active against both di- and triphosphate nucleotides (NDPs and NTPs) and hydrolyze NTPs to nucleotide monophosphates (NMPs) in two distinct successive phosphate-releasing steps, with NDPs as intermediates. They are widely distributed in eukaryotic cells from yeast [PMID 10409709] to mammals [PMID 9556635], but similar enzymes have also been reported in bacteria [PMID 15576788]. They differ from ATPases, which specifically hydrolyze ATP, by hydrolyzing both ATP and ADP (although the relative rates of ATP and ADP hydrolysis differ depending on the species) [PMID 8611638]. Apyrases can be divided into ecto-apyrases, in which the catalytic domain is outside the cell [PMID 7721538], and endo-apyrases, with the catalytic site inside the cell [PMID 8611638]. Ecto-apyrases participate in neurotransmission, blood platelet aggregation, and pressure regulation. Endo-apyrases are involved in protein glycosylation and sugar level control and in regulation of membrane integrity. Apyrases are well studied in lower [PMID 8703025, 10409709, 12686557] and higher eukaryotes [PMID 9364474, 11985621, 15122917, 16752921], and less so in plants [PMID 8579614, 17434987]. They appear to be absent from bacteria and archaea. Apyrases are involved in many functions, and the pathway may be utilized in different capacities depending on specific cases. One case that has been studied involves protein and lipid glycosylation within the Golgi apparatus. NDP-sugars are synthesized in the cytosol and translocated into the Golgi lumen via specific membrane carriers. After transfer of sugar residues to proteins and lipids by galactosyltransferases, the resulting NDPs is likely hydrolyzed by the apyrases to NMPs. In this way, the NDPs, which are highly inhibitory to galactosyltransferases, do not accumulate in the lumen of the Golgi apparatus. The NMPs then exit the Golgi lumen by exchange with new cytosolic NDP-sugars via an anti-porter [PMID 9204706, 10409709].
